Galactose metabolism in Acinetobacter bohemicus

Class: Carbohydrate metabolism. Proteins placed by automatic annotation (unreviewed entries).

Member: UDP-glucose 4-epimerase (EC 5.1.3.2). Genes: SAMN05444586_101044 (A0A1I6T9S0)
  UDP-alpha-D-glucose = UDP-alpha-D-galactose [RHEA:22168]
